Purine synthesis in Enterococcus hirae ATCC 9790
Subsystem of AGORA2 Enterococcus hirae ATCC 9790, a genome-scale metabolic model of Enterococcus hirae ATCC 9790, version 2.01. It holds 11 reactions and 13 genes.

1. adenylsuccinate lyase, EC 4.3.2.2
   N6-(1,2-Dicarboxyethyl)-AMP ⇌ AMP + Fumarate  (cytosol)
   Genes: 768486.3.peg.2458

2. adenylosuccinate lyase, EC 4.3.2.2
   (S)-2-[5-Amino-1-(5-phospho-D-ribosyl)imidazole-4-carboxamido]succinate ⇌ 5-Amino-1-(5-Phospho-D-ribosyl)imidazole-4-carboxamide + Fumarate  (cytosol)
   Genes: 768486.3.peg.2458

3. Phosphoribosylaminoimidazolecarboxamide Formyltransferase, EC 2.1.2.3
   10-Formyltetrahydrofolate + 5-Amino-1-(5-Phospho-D-ribosyl)imidazole-4-carboxamide ⇌ 5-Formamido-1-(5-phospho-D-ribosyl)imidazole-4-carboxamide + 5,6,7,8-Tetrahydrofolate  (cytosol)
   Genes: 768486.3.2448_12.peg or 768486.3.2449_12.peg

4. IMP Cyclohydrolase, EC 2.1.2.3, 3.5.4.10
   Water + IMP ⇌ 5-Formamido-1-(5-phospho-D-ribosyl)imidazole-4-carboxamide  (cytosol)
   Genes: 768486.3.2448_12.peg or 768486.3.2449_12.peg

5. Glutamine Phosphoribosyldiphosphate Amidotransferase, EC 2.4.2.14
   L-glutamine + Water + 5-Phospho-alpha-D-ribose 1-diphosphate → L-glutamate + Diphosphate + 5-Phospho-beta-D-ribosylamine  (cytosol)
   Genes: 768486.3.2452.peg

6. phosphoribosylglycinamide synthetase, EC 6.3.4.13
   ATP + Glycine + 5-Phospho-beta-D-ribosylamine → ADP + N1-(5-Phospho-D-ribosyl)glycinamide + proton + hydrogenphosphate  (cytosol)
   Genes: 768486.3.2447.peg

7. phosphoribosylglycinamide formyltransferase, irreversible, EC 2.1.2.2
   10-Formyltetrahydrofolate + N1-(5-Phospho-D-ribosyl)glycinamide → N2-Formyl-N1-(5-phospho-D-ribosyl)glycinamide + proton + 5,6,7,8-Tetrahydrofolate  (cytosol)
   Genes: 768486.3.2450_3.peg

8. Phosphoribosylformylglycinamidine Synthase, EC 6.3.5.3
   ATP + N2-Formyl-N1-(5-phospho-D-ribosyl)glycinamide + L-glutamine + Water → ADP + 2-(Formamido)-N1-(5-phospho-D-ribosyl)acetamidine + L-glutamate + proton + hydrogenphosphate  (cytosol)
   Genes: 768486.3.2453_5.peg or 768486.3.2454_6.peg or 768486.3.2455_7.peg

9. phosphoribosylaminoimidazole synthase, EC 6.3.3.1
   ATP + 2-(Formamido)-N1-(5-phospho-D-ribosyl)acetamidine → ADP + 5-amino-1-(5-phospho-D-ribosyl)imidazole + 2 proton + hydrogenphosphate  (cytosol)
   Genes: 768486.3.2451_8.peg

10. Phosphoribosylaminoimidazole carboxylase, EC 4.1.1.21
   5-amino-1-(5-phospho-D-ribosyl)imidazole + ATP + Bicarbonate → 5-amino-1-(5-phospho-D-ribosyl)imidazole-4-carboxylate + ADP + proton + hydrogenphosphate  (cytosol)
   Genes: 768486.3.2459_9.peg or 768486.3.2460_22.peg

11. phosphoribosylaminoimidazolesuccinocarboxamide synthase, EC 6.3.2.6
   5-amino-1-(5-phospho-D-ribosyl)imidazole-4-carboxylate + L-aspartate + ATP → (S)-2-[5-Amino-1-(5-phospho-D-ribosyl)imidazole-4-carboxamido]succinate + ADP + proton + hydrogenphosphate  (cytosol)
   Genes: 768486.3.2456_10.peg

Genes: 768486.3.peg.2458, 768486.3.2448_12.peg, 768486.3.2449_12.peg, 768486.3.2459_9.peg, 768486.3.2460_22.peg, 768486.3.2450_3.peg, 768486.3.2452.peg, 768486.3.2447.peg, 768486.3.2451_8.peg, 768486.3.2456_10.peg, 768486.3.2453_5.peg, 768486.3.2454_6.peg, 768486.3.2455_7.peg